A KEGG organism pathway
Organism: Xenorhabdus poinarii (Prokaryotes > Bacteria > Enterobacteria > Xenorhabdus)
Genes are placed on KEGG's reference pathway by orthology. The organism may not use every step.

[Reactions]
  L-Methionine => S-Adenosyl-L-methionine. Orthophosphate + Diphosphate + S-Adenosyl-L-methionine <=> ATP + L-Methionine + H2O (R00177, EC 2.5.1.6). Catalysed by S-adenosylmethionine synthetase: metK (XPG1_0641).
  3-Dehydroshikimate => 3,5-Dehydroshikimate. 3-Dehydroshikimate + NADP+ <=> 3,5-Dehydroshikimate + NADPH + H+ (R12885, EC 1.1.1.25). Catalysed by shikimate dehydrogenase: aroE (XPG1_3507).

The pathway described above: Biosynthesis of various plant secondary metabolites - Xenorhabdus poinarii
KEGG pathway xpo00999
Class: Metabolism > Biosynthesis of other secondary metabolites
